FMN biosynthesis in Corynebacterium pollutisoli

Class: Cofactor biosynthesis. Proteins placed by automatic annotation (unreviewed entries).

Sub-pathway: FMN from riboflavin (ATP route)
Step 1 of 1: riboflavin kinase (EC 2.7.1.26); FAD synthase (EC 2.7.7.2). Genes: SAMN06295981_0566 (A0A1X7I8Y2)
  riboflavin + ATP = FMN + ADP + H(+) [RHEA:14357]
  FMN + ATP + H(+) = FAD + diphosphate [RHEA:17237]
